Organism: Chitinophaga niabensis. Proteins placed by automatic annotation (unreviewed entries).

Sub-pathway: L-homocysteine from S-adenosyl-L-homocysteine
Step 1 of 1: adenosylhomocysteinase (EC 3.13.2.1). Genes: ahcY (SAMN04488055_5862, A0A1N6KIG4)
  S-adenosyl-L-homocysteine + H2O = L-homocysteine + adenosine [RHEA:21708]

Pathway: L-homocysteine biosynthesis (amino-acid biosynthesis) in Chitinophaga niabensis.
